Pathway: Motor proteins - Daphnia magna (water flea)
KEGG pathway dmk04814
Organism: Daphnia magna (water flea) (Eukaryotes > Animals > other Arthropods > Crustaceans)
Projected from a reference pathway through KEGG orthologs, so not all of it need apply to this organism.
Class: Cellular Processes > Cell motility

Genes:
- Dhc64C (116926284): dynein heavy chain, cytoplasmic isoform X1 [K10413]
- btv (116916185): LOW QUALITY PROTEIN: cytoplasmic dynein 2 heavy chain 1 [K10414]
- 116924291: cytoplasmic dynein 1 intermediate chain isoform X1 [K10415]
- Dlic (116921025): cytoplasmic dynein 1 light intermediate chain 2 isoform X1 [K10416]
- 116930143: cytoplasmic dynein 2 light intermediate chain 1 isoform X1 [K10417]
- 116934388: dynein light chain roadblock-type 2 [K10419]
- 123471192: dynein light chain roadblock-type 2-like [K10419]
- Dlc90F (116930139): dynein light chain Tctex-type 1 [K10420]
- Dhc1 (116921143): dynein axonemal heavy chain 5 [K10408]
- 116922657: LOW QUALITY PROTEIN: dynein axonemal heavy chain 7 [K10408]
- Dhc62B (116922751): dynein axonemal heavy chain 12 isoform X1 [K10408]
- 116923637: dynein axonemal heavy chain 3 [K10408]
- Dhc93AB (116931892): dynein beta chain, ciliary [K10408]
- 116916497: dynein axonemal intermediate chain 1 [K10409]
- 116918289: dynein intermediate chain 3, ciliary [K11143]
- 116924644: dynein axonemal intermediate chain 3 [K24722]
- 116924501: dynein axonemal intermediate chain 4 [K24723]
- Dnali1 (116928956): 33 kDa inner dynein arm light chain, axonemal [K10410]
- 116926557: dynein axonemal light chain 1 [K10411]
- 116931420: dynein axonemal light chain 4 [K10412]
- 116921776: dynactin subunit 1 [K04648]
- DCTN2-p50 (116915841): dynactin subunit 2 isoform X1 [K10424]
- 116920585: uncharacterized protein LOC116920585 [K10425]
- 123471134: uncharacterized protein LOC123471134 [K10425]
- DCTN4-p62 (116931919): dynactin subunit 4 [K10426]
- DCTN5-p25 (116928061): dynactin subunit 5 [K10427]
- DCTN6-p27 (116933701): dynactin subunit 6 [K10428]
- Arp1 (116922941): alpha-centractin [K16575]
- Arp10 (116924252): actin-related protein 10 [K16576]
- cpa (116922119): LOW QUALITY PROTEIN: F-actin-capping protein subunit alpha [K10364]
- cpb (116915776): F-actin-capping protein subunit beta [K10365]
- 116928564: bicaudal D-related protein homolog [K16756]
- 116936583: protein Hook homolog 3 [K16536]
- 116917690: tubulin alpha-1 chain [K07374]
- 116922863: tubulin alpha-8 chain [K07374]
- 116923479: tubulin alpha-1C chain [K07374]
- 116928846: tubulin alpha-1 chain [K07374]
- 116929259: tubulin alpha chain, testis-specific [K07374]
- 116929260: tubulin alpha-1 chain [K07374]
- 116929261: tubulin alpha-1 chain [K07374]
- 116916718: tubulin beta chain [K07375]
- 116918496: tubulin beta chain [K07375]
- 116926593: tubulin beta chain isoform X1 [K07375]
- 116922321: tubulin gamma-1 chain [K10389]
- Khc (116927998): kinesin heavy chain [K10396; EC 5.6.1.3]
- 116930228: LOW QUALITY PROTEIN: kinesin light chain [K10407]
- Klp64D (116925247): LOW QUALITY PROTEIN: kinesin-like protein KIF3A [K10394]
- 116918718: kinesin-like protein KIF3B [K20196]
- Kap3 (116932391): kinesin-associated protein 3 [K25388]
- 116924641: osmotic avoidance abnormal protein 3 isoform X1 [K20198]
- unc-104 (116916445): kinesin-like protein unc-104 isoform X1 [K10392]
- Khc-73 (116925538): kinesin-like protein KIF13A isoform X1 [K17914]
- 116919724: kinesin-like protein KIF14 isoform X2 [K17915]
- 116933024: kinesin-like protein KIF14 [K17915]
- 116924201: kinesin-like protein KIF16B isoform X1 [K17916]
- Klp3A (116919532): chromosome-associated kinesin KIF4 [K10395]
- Klp31E (116925668): kinesin-like protein KIF21A [K24185]
- Klp61F (116927036): kinesin-like protein Klp61F [K10398]
- pav (116927634): kinesin-like protein KIF23 [K17387]
- 116925282: kinesin-like protein KIN-7I [K11498]
- 116924690: kinesin-like protein KIF18A [K10401]
- 116923485: kinesin-like protein KIF26B isoform X2 [K10404]
- 116917626: kinesin-like protein KIF2A [K10393]
- 116932527: LOW QUALITY PROTEIN: kinesin-like protein KIF2A [K10393]
- 116926302: carboxy-terminal kinesin 2 [K10405; EC 5.6.1.4]
- 116918619: unconventional myosin-If isoform X1 [K10356]
- Myo31DF (116930359): unconventional myosin-Id [K10356]
- 116930548: unconventional myosin IC [K10356]
- 116930607: unconventional myosin-Ia isoform X1 [K10356]
- 123467872: LOW QUALITY PROTEIN: unconventional myosin IC-like [K10356]
- 116916540: myosin-IIIb isoform X1 [K08834; EC 2.7.11.1]
- 116933924: neither inactivation nor afterpotential protein
